IMP biosynthesis via salvage pathway in Aeromicrobium marinum DSM 15272

Class: Purine metabolism. Proteins placed by automatic annotation (unreviewed entries).

Sub-pathway: IMP from hypoxanthine
Step 1 of 1: hypoxanthine phosphoribosyltransferase (EC 2.4.2.8). Genes: hpt (HMPREF0063_11615, E2SC56)
  GMP + diphosphate = guanine + 5-phospho-alpha-D-ribose 1-diphosphate [RHEA:25424]
  IMP + diphosphate = hypoxanthine + 5-phospho-alpha-D-ribose 1-diphosphate [RHEA:17973]
